Pathway: Aminoacyl-tRNA biosynthesis - Kitasatospora camelliae
KEGG pathway kcm00970
Organism: Kitasatospora camelliae (Prokaryotes > Bacteria > Actinomycetota > Kitasatospora)
The steps and any description are KEGG's general ones. This genome's genes are matched to them by orthology.
Only part of this genome's gene assignments is listed here.
Class: Genetic Information Processing > Translation

[Reactions]
L-Tyrosine => L-Tyrosyl-tRNA(Tyr). ATP + L-Tyrosine + tRNA(Tyr) <=> AMP + Diphosphate + L-Tyrosyl-tRNA(Tyr) (R02918, EC 6.1.1.1). Catalysed by tyrosyl-tRNA synthetase: tyrS (ABWK59_25005).
L-Alanine => L-Alanyl-tRNA. ATP + L-Alanine + tRNA(Ala) <=> AMP + Diphosphate + L-Alanyl-tRNA (R03038, EC 6.1.1.7). Catalysed by alanyl-tRNA synthetase: alaS (ABWK59_28685).
L-Arginine => L-Arginyl-tRNA(Arg). ATP + L-Arginine + tRNA(Arg) <=> AMP + Diphosphate + L-Arginyl-tRNA(Arg) (R03646, EC 6.1.1.19). Catalysed by arginyl-tRNA synthetase: argS (ABWK59_21975).
L-Asparaginyl-tRNA(Asn) => L-Aspartyl-tRNA(Asn). L-Asparaginyl-tRNA(Asn) + L-Glutamate + Orthophosphate + ADP <=> L-Aspartyl-tRNA(Asn) + L-Glutamine + ATP + H2O (R04212, EC 6.3.5.6). Catalysed by aspartyl-tRNA(Asn)/glutamyl-tRNA(Gln) amidotransferase subunit A: gatA (ABWK59_22475); aspartyl-tRNA(Asn)/glutamyl-tRNA(Gln) amidotransferase subunit B: gatB (ABWK59_22485); aspartyl-tRNA(Asn)/glutamyl-tRNA(Gln) amidotransferase subunit C: gatC (ABWK59_22470).
L-Cysteine => L-Cysteinyl-tRNA(Cys). ATP + L-Cysteine + tRNA(Cys) <=> AMP + Diphosphate + L-Cysteinyl-tRNA(Cys) (R03650, EC 6.1.1.16). Catalysed by cysteinyl-tRNA synthetase: cysS (ABWK59_15905).
Glutaminyl-tRNA => L-Glutamyl-tRNA(Gln). Glutaminyl-tRNA + L-Glutamate + Orthophosphate + ADP <=> L-Glutamyl-tRNA(Gln) + L-Glutamine + ATP + H2O (R03905, EC 6.3.5.7). Catalysed by aspartyl-tRNA(Asn)/glutamyl-tRNA(Gln) amidotransferase subunit A: gatA; aspartyl-tRNA(Asn)/glutamyl-tRNA(Gln) amidotransferase subunit B: gatB; aspartyl-tRNA(Asn)/glutamyl-tRNA(Gln) amidotransferase subunit C: gatC.
L-Histidine => L-Histidyl-tRNA(His). ATP + L-Histidine + tRNA(His) <=> AMP + Diphosphate + L-Histidyl-tRNA(His) (R03655, EC 6.1.1.21). Catalysed by histidyl-tRNA synthetase: hisS (ABWK59_28635).
L-Isoleucine => L-Isoleucyl-tRNA(Ile). ATP + L-Isoleucine + tRNA(Ile) <=> AMP + Diphosphate + L-Isoleucyl-tRNA(Ile) (R03656, EC 6.1.1.5). Catalysed by isoleucyl-tRNA synthetase: ileS (ABWK59_09755).
L-Leucine => L-Leucyl-tRNA. ATP + L-Leucine + tRNA(Leu) <=> AMP + Diphosphate + L-Leucyl-tRNA (R03657, EC 6.1.1.4). Catalysed by leucyl-tRNA synthetase: leuS (ABWK59_11835).
L-Methionine => L-Methionyl-tRNA. ATP + L-Methionine + tRNA(Met) <=> AMP + Diphosphate + L-Methionyl-tRNA (R03659, EC 6.1.1.10). Catalysed by methionyl-tRNA synthetase: metG (ABWK59_08265), metG (ABWK59_20315).
L-Methionyl-tRNA + 10-Formyltetrahydrofolate <=> Tetrahydrofolate + N-Formylmethionyl-tRNA (R03940, EC 2.1.2.9). Catalysed by methionyl-tRNA formyltransferase: fmt (ABWK59_28915).
L-Phenylalanine => L-Phenylalanyl-tRNA(Phe). ATP + L-Phenylalanine + tRNA(Phe) <=> AMP + Diphosphate + L-Phenylalanyl-tRNA(Phe) (R03660, EC 6.1.1.20). Catalysed by phenylalanyl-tRNA synthetase alpha chain: pheS (ABWK59_28245); phenylalanyl-tRNA synthetase beta chain: pheT (ABWK59_28250).
L-Serine => L-Seryl-tRNA(Ser). ATP + L-Serine + tRNA(Ser) <=> AMP + Diphosphate + L-Seryl-tRNA(Ser) (R03662, EC 6.1.1.11). Catalysed by seryl-tRNA synthetase: serS (ABWK59_18400).
L-Threonine => L-Threonyl-tRNA(Thr). ATP + L-Threonine + tRNA(Thr) <=> AMP + Diphosphate + L-Threonyl-tRNA(Thr) (R03663, EC 6.1.1.3). Catalysed by threonyl-tRNA synthetase: thrS (ABWK59_27595), thrS (ABWK59_28510).
L-Tryptophan => L-Tryptophanyl-tRNA(Trp). ATP + L-Tryptophan + tRNA(Trp) <=> AMP + Diphosphate + L-Tryptophanyl-tRNA(Trp) (R03664, EC 6.1.1.2). Catalysed by tryptophanyl-tRNA synthetase: trpS (ABWK59_12615), trpS (ABWK59_14240).
L-Aspartate => L-Aspartyl-tRNA(Asp). tRNA(Asp) + L-Aspartate + ATP <=> L-Aspartyl-tRNA(Asp) + Diphosphate + AMP (R05577, EC 6.1.1.12). Catalysed by aspartyl-tRNA synthetase: aspS (ABWK59_27710), aspS (ABWK59_28640).
L-Glutamate => L-Glutamyl-tRNA(Glu). tRNA(Glu) + L-Glutamate + ATP <=> L-Glutamyl-tRNA(Glu) + Diphosphate + AMP (R05578, EC 6.1.1.17). Catalysed by glutamyl-tRNA synthetase: gltX (ABWK59_22625).
L-Serine => L-Seryl-tRNA(Sec). ATP + L-Serine + tRNA(Sec) <=> AMP + Diphosphate + L-Seryl-tRNA(Sec) (R08218, EC 6.1.1.11). Catalysed by seryl-tRNA synthetase: serS.

[Other genes on the map]
ABWK59_14940: tRNA-Trp [K14235]
ABWK59_34505: tRNA-Trp [K14235]
